Glyoxylate cycle in Aurantiacibacter luteus

Class: Carbohydrate metabolism. Proteins placed by automatic annotation (unreviewed entries).

Sub-pathway: (S)-malate from isocitrate
Step 2 of 2: malate synthase (EC 2.3.3.9). Genes: glcB (AAW00_10950, A0A0G9MVU1)
  glyoxylate + acetyl-CoA + H2O = (S)-malate + CoA + H(+) [RHEA:18181]
